NAD(+) biosynthesis in Salinivirga cyanobacteriivorans

Class: Cofactor biosynthesis. Proteins placed by automatic annotation (unreviewed entries).

Sub-pathway: iminoaspartate from L-aspartate (oxidase route)
Step 1 of 1: L-aspartate oxidase (EC 1.4.3.16). Genes: nadB (L21SP5_02802, A0A0S2I258)
  L-aspartate + O2 = iminosuccinate + H2O2 [RHEA:25876]

Sub-pathway: nicotinate D-ribonucleotide from nicotinate
Step 1 of 1: nicotinate phosphoribosyltransferase (EC 6.3.4.21). Genes: pncB2 (L21SP5_02202, A0A0S2I0S2)
  5-phospho-alpha-D-ribose 1-diphosphate + nicotinate + ATP + H2O = nicotinate beta-D-ribonucleotide + ADP + phosphate + diphosphate [RHEA:36163]

Sub-pathway: quinolinate from L-kynurenine
Step 2 of 3: kynureninase (EC 3.7.1.3). Genes: kynU (L21SP5_00947, A0A0S2HX54)
  L-kynurenine + H2O = anthranilate + L-alanine + H(+) [RHEA:16813]
  3-hydroxy-L-kynurenine + H2O = 3-hydroxyanthranilate + L-alanine + H(+) [RHEA:25143]

Sub-pathway: quinolinate from iminoaspartate
Step 1 of 1: quinolinate synthase (EC 2.5.1.72). Genes: nadA (L21SP5_02068, A0A0S2HZX5)
  iminosuccinate + dihydroxyacetone phosphate = quinolinate + phosphate + 2 H2O + H(+) [RHEA:25888]

Sub-pathway: nicotinate D-ribonucleotide from quinolinate
Step 1 of 1: nicotinate-nucleotide diphosphorylase (carboxylating) (EC 2.4.2.19). Genes: nadC (L21SP5_03502, A0A0S2I3T9)
  nicotinate beta-D-ribonucleotide + CO2 + diphosphate = quinolinate + 5-phospho-alpha-D-ribose 1-diphosphate + 2 H(+) [RHEA:12733]

Sub-pathway: deamido-NAD(+) from nicotinate D-ribonucleotide
Step 1 of 1: nicotinate-nucleotide adenylyltransferase (EC 2.7.7.18). Genes: nadD (L21SP5_00589, A0A0S2HW41)
  nicotinate beta-D-ribonucleotide + ATP + H(+) = deamido-NAD(+) + diphosphate [RHEA:22860]

Sub-pathway: NAD(+) from deamido-NAD(+) (L-Gln route)
Step 1 of 1: NAD(+) synthase (glutamine-hydrolyzing) (EC 6.3.5.1). Genes: nadE (L21SP5_02318, A0A0S2I128)
  deamido-NAD(+) + L-glutamine + ATP + H2O = L-glutamate + AMP + diphosphate + NAD(+) + H(+) [RHEA:24384]
